Galactose metabolism in Cotesia chilonis

Class: Carbohydrate metabolism. Proteins placed by automatic annotation (unreviewed entries).

Member: aldose 1-epimerase (EC 5.1.3.3). Genes: A0A411G5X7
  alpha-D-galactose = beta-D-galactose [RHEA:28675]
